Organism: Vigna angularis var. angularis. Proteins placed by automatic annotation (unreviewed entries).

Sub-pathway: S-adenosyl-L-methionine from L-methionine
Step 1 of 1: methionine adenosyltransferase (EC 2.5.1.6). Genes: Vigan.01G507900 (VIGAN_01507900, A0A0S3R8K3), Vigan.01G508000 (VIGAN_01508000, A0A0S3R8R1), Vigan.01G507700 (VIGAN_01507700, A0A0S3R8S2), Vigan.04G332000 (VIGAN_04332000, A0A0S3RYU1), Vigan.04G383800 (VIGAN_04383800, A0A0S3S034), Vigan.04G384100 (VIGAN_04384100, A0A0S3S040), Vigan.08G191900 (VIGAN_08191900, A0A0S3SQX9), Vigan.08G203300 (VIGAN_08203300, A0A0S3SR71)
  L-methionine + ATP + H2O = S-adenosyl-L-methionine + phosphate + diphosphate [RHEA:21080]

Pathway: S-adenosyl-L-methionine biosynthesis (amino-acid biosynthesis) in Vigna angularis var. angularis.
